Aminoacyl-tRNA synthetases in Sediminibacterium TEGAF015

Genome GCF_025997995.1 (Bacteroidota); 22 of 26 orthologous groups present.

- AlaS, Alanyl-tRNA synthetase (COG0013; EC 6.1.1.7): TEGAF0_RS08105 (WP_264897598.1, 872 aa)
  tRNA(Ala) + L-alanine + ATP = L-alanyl-tRNA(Ala) + AMP + diphosphate
- AsnS, Aspartyl/asparaginyl-tRNA synthetase (COG0017; EC 6.1.1.22): TEGAF0_RS10200 (WP_264898077.1, 483 aa)
  tRNA(Asn) + L-asparagine + ATP = L-asparaginyl-tRNA(Asn) + AMP + diphosphate + H(+)
- ArgS, Arginyl-tRNA synthetase (COG0018; EC 6.1.1.19): TEGAF0_RS03170 (WP_264899989.1, 603 aa)
  tRNA(Arg) + L-arginine + ATP = L-arginyl-tRNA(Arg) + AMP + diphosphate
- AspS, Aspartyl-tRNA synthetase (COG0173; EC 6.1.1.12): TEGAF0_RS00270 (WP_264899108.1, 608 aa)
  tRNA(Asp) + L-aspartate + ATP = L-aspartyl-tRNA(Asp) + AMP + diphosphate
- CysS, Cysteinyl-tRNA synthetase (COG0215; EC 6.1.1.16): TEGAF0_RS09645 (WP_264897967.1, 501 aa)
  tRNA(Cys) + L-cysteine + ATP = L-cysteinyl-tRNA(Cys) + AMP + diphosphate
- GatA, Asp-tRNAAsn/Glu-tRNAGln amidotransferase A subunit or related amidase (COG0154; EC 6.3.5.7): TEGAF0_RS09820 (WP_264898002.1, 553 aa), TEGAF0_RS10345 (WP_264898106.1, 552 aa), TEGAF0_RS11775 (WP_264898479.1, 489 aa)
  L-glutamyl-tRNA(Gln) + L-glutamine + ATP + H2O = L-glutaminyl-tRNA(Gln) + L-glutamate + ADP + phosphate + H(+)
- GatB, Asp-tRNAAsn/Glu-tRNAGln amidotransferase B subunit (COG0064): TEGAF0_RS08110 (WP_264897600.1, 481 aa)
- GatC, Asp-tRNAAsn/Glu-tRNAGln amidotransferase C subunit (COG0721): TEGAF0_RS13415 (WP_264898991.1, 103 aa)
- GRS1, Glycyl-tRNA synthetase (COG0423; EC 6.1.1.14): TEGAF0_RS07355 (WP_264897370.1, 488 aa)
  tRNA(Gly) + glycine + ATP = glycyl-tRNA(Gly) + AMP + diphosphate
- HisS, Histidyl-tRNA synthetase (COG0124; EC 6.1.1.21): TEGAF0_RS12100 (WP_264898583.1, 455 aa)
  tRNA(His) + L-histidine + ATP = L-histidyl-tRNA(His) + AMP + diphosphate + H(+)
- IleS, Isoleucyl-tRNA synthetase (COG0060; EC 6.1.1.5): TEGAF0_RS07295 (WP_264897351.1, 1125 aa)
  tRNA(Ile) + L-isoleucine + ATP = L-isoleucyl-tRNA(Ile) + AMP + diphosphate
- LeuS, Leucyl-tRNA synthetase (COG0495; EC 6.1.1.4): TEGAF0_RS07575 (WP_264897432.1, 928 aa)
  tRNA(Leu) + L-leucine + ATP = L-leucyl-tRNA(Leu) + AMP + diphosphate
- LysU, Lysyl-tRNA synthetase (class II) (COG1190; EC 6.1.1.6): TEGAF0_RS10555 (WP_264898145.1, 508 aa)
  tRNA(Lys) + L-lysine + ATP = L-lysyl-tRNA(Lys) + AMP + diphosphate
- MetG, Methionyl-tRNA synthetase (COG0143; EC 6.1.1.10): TEGAF0_RS07135 (WP_264897296.1, 731 aa)
  tRNA(Met) + L-methionine + ATP = L-methionyl-tRNA(Met) + AMP + diphosphate
- PheS, Phenylalanyl-tRNA synthetase alpha subunit (COG0016; EC 6.1.1.20): TEGAF0_RS09395 (WP_264897917.1, 349 aa)
  tRNA(Phe) + L-phenylalanine + ATP = L-phenylalanyl-tRNA(Phe) + AMP + diphosphate + H(+)
- PheT, Phenylalanyl-tRNA synthetase beta subunit (COG0072; EC 6.1.1.20): TEGAF0_RS11805 (WP_264898488.1, 802 aa)
  tRNA(Phe) + L-phenylalanine + ATP = L-phenylalanyl-tRNA(Phe) + AMP + diphosphate + H(+)
- ProS, Prolyl-tRNA synthetase (COG0442; EC 6.1.1.15): TEGAF0_RS01190 (WP_264899380.1, 492 aa)
  tRNA(Pro) + L-proline + ATP = L-prolyl-tRNA(Pro) + AMP + diphosphate
- SerS, Seryl-tRNA synthetase (COG0172; EC 6.1.1.11): TEGAF0_RS11130 (WP_264898274.1, 442 aa)
  (1) tRNA(Ser) + L-serine + ATP = L-seryl-tRNA(Ser) + AMP + diphosphate + H(+). (2) tRNA(Sec) + L-serine + ATP = L-seryl-tRNA(Sec) + AMP + diphosphate + H(+)
- TrpS, Tryptophanyl-tRNA synthetase (COG0180; EC 6.1.1.2): TEGAF0_RS00695 (WP_264899234.1, 336 aa)
  tRNA(Trp) + L-tryptophan + ATP = L-tryptophyl-tRNA(Trp) + AMP + diphosphate + H(+)
- TyrS, Tyrosyl-tRNA synthetase (COG0162; EC 6.1.1.1): TEGAF0_RS05535 (WP_264900716.1, 428 aa)
  tRNA(Tyr) + L-tyrosine + ATP = L-tyrosyl-tRNA(Tyr) + AMP + diphosphate + H(+)
- ThrS, Threonyl-tRNA synthetase (COG0441; EC 6.1.1.3): TEGAF0_RS03410 (WP_264900053.1, 645 aa)
  tRNA(Thr) + L-threonine + ATP = L-threonyl-tRNA(Thr) + AMP + diphosphate + H(+)
- ValS, Valyl-tRNA synthetase (COG0525; EC 6.1.1.9): TEGAF0_RS02160 (WP_264899684.1, 875 aa)
  tRNA(Val) + L-valine + ATP = L-valyl-tRNA(Val) + AMP + diphosphate
Not found in this genome: GlyS (COG0751), GlyQ (COG0752), LysS (COG1384), SepRS (COG2024)
